Predicted complex ATG3-ATG4B-GABARAP-GABARAPL1 and others
Organism: Homo sapiens
Complex Portal accession: CPX-21502

Components:
- MAP1LC3B2 (Microtubule-associated protein 1 light chain 3 beta 2, UniProt A6NCE7)
- GABARAP (Gamma-aminobutyric acid receptor-associated protein, UniProt O95166)
- GABARAPL2 (Gamma-aminobutyric acid receptor-associated protein-like 2, UniProt P60520)
- TBC1D25 (TBC1 domain family member 25, UniProt Q3MII6)
- GABARAPL1 (Gamma-aminobutyric acid receptor-associated protein-like 1, UniProt Q9H0R8)
- ATG3 (Ubiquitin-like-conjugating enzyme ATG3, UniProt Q9NT62)
- ATG4B (Cysteine protease ATG4B, UniProt Q9Y4P1)

hu.MAP: huMAP3_12465.1
Evidence: machine learning method evidence used in automatic assertion (ECO:0008004)